Clusters of the STRING functional association network
Organism: Arabidopsis thaliana
Each line gives the genes, then the name.

CYCB1-2, CDC25, WEE1, CDKB2-2, F16M2.180, CYCA1-1 -> Mixed, incl. Arsenate reductase activity, and Polo-like kinase mediated events
AT3G16565, APC6, CDC20-6, MNJ8.130, BUBR1, APC4, CDC27A, Q3E931_ARATH, CDC20-4, MWD22.2, APC5, APC2, UBC20, CDC27B, FZR3, APC7, FZR1, BUB3.2, UBC22, APC1, MOP10.5, CYCB2-3, BUB3.1, UBC19, MAD1, MAD2, APC11, CDC20-3, CDC20-2, CYCB3-1, APC8, CDC20-1, APC10 -> Anaphase-promoting complex-dependent catabolic process, and Spindle checkpoint signaling
APC6, CDC20-6, BUBR1, APC4, CDC27A, Q3E931_ARATH, CDC20-4, MWD22.2, APC5, APC2, UBC20, CDC27B, FZR3, APC7, FZR1, UBC22, APC1, CYCB2-3, BUB3.1, UBC19, MAD2, APC11, CDC20-3, CDC20-2, CYCB3-1, APC8, CDC20-1, APC10 -> Anaphase-promoting complex-dependent catabolic process, and Kinetochore microtubule
APC6, BUBR1, APC4, CDC27A, Q3E931_ARATH, APC5, APC2, UBC20, CDC27B, FZR3, APC7, FZR1, UBC22, APC1, BUB3.1, UBC19, MAD2, APC11, CDC20-2, APC8, CDC20-1, APC10 -> Anaphase-promoting complex-dependent catabolic process, and Kinetochore microtubule
APC6, APC4, CDC27A, Q3E931_ARATH, APC5, APC2, UBC20, CDC27B, FZR3, APC7, UBC22, APC1, APC11, APC8, CDC20-1, APC10 -> Phosphorylation of the APC/C
APC6, APC4, CDC27A, APC5, APC2, APC7, APC1, APC11, APC8, APC10 -> Metaphase/anaphase transition of cell cycle, and Protein K11-linked ubiquitination
APC6, APC2, APC7, APC1, APC8 -> Metaphase/anaphase transition of cell cycle
TPX2, KIN5A, BUB1, KIN7O, F4JKX4_ARATH, KIN4C, T10I18.10, CYCB1-4, AUR3, HASPIN, KIN5C, KIN5B, MAP65-9, ESP1, F19N2.20, Q6DYC4_ARATH, MPS1-2, KIN4A, T32F12.29, MAP65-7, NUF2, SPC25, KIN13B, KIN4B, IMPA6, KIN5D, AUR1, NDC80, KIN7N, T22A6.130 -> Mixed, incl. Spindle elongation, and Kinetochore
KIN5A, BUB1, F4JKX4_ARATH, KIN4C, T10I18.10, CYCB1-4, KIN5C, KIN5B, MAP65-9, ESP1, F19N2.20, Q6DYC4_ARATH, MPS1-2, KIN4A, MAP65-7, NUF2, SPC25, KIN13B, KIN4B, KIN5D, NDC80, KIN7N, T22A6.130 -> Mixed, incl. Spindle elongation, and NMS complex
KIN5A, BUB1, F4JKX4_ARATH, KIN4C, T10I18.10, KIN5C, KIN5B, ESP1, F19N2.20, Q6DYC4_ARATH, MPS1-2, KIN4A, NUF2, SPC25, KIN13B, NDC80, T22A6.130 -> Mixed, incl. Spindle elongation, and NMS complex
KIN5A, BUB1, KIN4C, T10I18.10, KIN5C, ESP1, Q6DYC4_ARATH, MPS1-2, NUF2, SPC25, NDC80, T22A6.130 -> Mixed, incl. NMS complex, and Spindle elongation
BUB1, T10I18.10, MPS1-2, NUF2, SPC25, NDC80 -> NMS complex, and Peptidase C50, separase
TPX2, AUR3, HASPIN, T32F12.29, IMPA6, AUR1 -> Histone kinase activity, and PIR2-like, helical domain
KIN6, KLCR3, KIN14T, KIN12E, KIN7K, KIN12F, KIN14D, RUK, KIN7L, MTE17.24, K12B20.5, KIN10C, RABC1, KIN14M, KIN14N, KIN14C, KIN12C, TIO, AUR2, TAN, Q84TK4_ARATH, KIN1-2, KIN12B, KIN7A, KIN10A, F16D14.8, KIN14U, KIN7D, KIN7C, EB1C, MAP65-3, KINUA, KIN12A, KINUB, ATL81, T26I12.220, KIN8B, T15N24.110, F19F18.150, CRK11 -> Kinesin complex, and Phragmoplast assembly
KIN6, KIN14T, KIN12E, KIN7K, KIN12F, KIN14D, RUK, KIN7L, MTE17.24, KIN10C, KIN14M, KIN14N, KIN14C, KIN12C, TIO, AUR2, TAN, Q84TK4_ARATH, KIN12B, KIN7A, KIN10A, KIN14U, KIN7D, KIN7C, EB1C, MAP65-3, KIN12A, KINUB, T26I12.220, KIN8B, T15N24.110, F19F18.150, CRK11 -> Kinesin complex, and Phragmoplast assembly
KIN14T, KIN7K, KIN14D, RUK, KIN7L, MTE17.24, KIN10C, KIN14M, KIN14N, KIN14C, KIN12C, TIO, AUR2, TAN, KIN12B, KIN7A, KIN10A, KIN14U, KIN7D, KIN7C, EB1C, MAP65-3, KIN12A, KINUB, T26I12.220, KIN8B, T15N24.110 -> Kinesin complex, and Phragmoplast assembly
KIN14T, KIN7K, KIN7L, MTE17.24, KIN10C, KIN14M, KIN14N, KIN14C, KIN10A, KIN14U, KIN7D, KIN7C, KIN12A, KINUB, KIN8B, T15N24.110 -> Kinesin complex
KIN14M, KIN14N, KIN14C, KIN10A, KIN14U, KIN7D, KIN7C, KIN12A, KINUB, KIN8B -> Kinesin complex
KIN14M, KIN14C, KIN10A, KIN7D, KIN12A -> Mixed, incl. Minus-end-directed microtubule motor activity, and Phragmoplast microtubule organization
KIN14D, RUK, KIN12C, TIO, AUR2, TAN, KIN12B, KIN7A, EB1C, MAP65-3, T26I12.220 -> Mixed, incl. Phragmoplast assembly, and Embryo sac cellularization
KIN14D, KIN12C, AUR2, TAN, EB1C, T26I12.220 -> Phragmoplast assembly, and Spindle midzone
RUK, TIO, KIN12B, KIN7A, MAP65-3 -> Cellularization, and Phragmoplast microtubule organization
KLCR3, K12B20.5, RABC1, KIN1-2, F16D14.8, KINUA, ATL81 -> Mixed, incl. MalT-like TPR region, and Kinesin-like protein KIF11-like
F3I6.23, SMR6, E2FF, SAMBA, SMR1, NUP50B, SMR3, F26K10.110, SMR8, CYCB2-4, SMR2, SMR11 -> Mixed, incl. Cyclin-dependent protein kinase inhibitor SMR, and NUP50, Ran-binding domain
SMR1, SMR3, SMR8, CYCB2-4, SMR2, SMR11 -> Cyclin-dependent protein kinase inhibitor SMR, and Cyclin-dependent protein kinase inhibitor SMR11/SMR16
RPP1B, RPL11B, RPL12C-2, RPL13AD, RPP2D -> Ribosomal protein L5, and Ribosomal protein P1/P2, N-terminal domain
AT3G44960, JASON, SGO1, SGO2, MES1, PANS2, FH14, F2P24.15, CYCA1-2, PANS1, GIG1, MS5 -> Maintenance of meiotic sister chromatid cohesion, and Microsporogenesis
AT3G44960, SGO1, SGO2, PANS2, PANS1 -> Maintenance of meiotic sister chromatid cohesion
MES1, F2P24.15, CYCA1-2, GIG1, MS5 -> Mixed, incl. POLYCHOME/GIGAS CELL1, and Tetratricopeptide repeat protein POLLENLESS 3/SULFUR DEFICIENCY-INDUCED 1
TSA1, MQL5.24, EDE1, KIN14G, TPR5, F27G19.9, PCMP-E4, MAP65-4, FPP2, F25G13.70 -> Mixed, incl. tRNA (guanine(37)-N(1))-methyltransferase activity, and Endosperm cellularization
EDE1, PCMP-E4, MAP65-4, FPP2, F25G13.70 -> Mixed, incl. Endosperm cellularization, and Regulation of exocyst localization
KIN14I, F17H15.6, KIN14L, Dl3960W, KIN14K, KIN14S, GASA1, KIN14P, MYOB3, MDC12.17, F28I16.260, TBL25, Dl4005W, TBL24, PHOS34, T32F6.3, MZN1.18, SPL6, K11I1.4, MXI22.13, F26F24.7, BOB1, Q9LW74_ARATH, F28J7.14, MHK10.4, BOB2, F25G13.3, COR413PM2 -> Mixed, incl. Dynein complex, and NudC family
KIN14I, F17H15.6, KIN14L, Dl3960W, KIN14K, KIN14S, GASA1, KIN14P, MYOB3, MDC12.17, F28I16.260, TBL25, Dl4005W, TBL24, PHOS34, MZN1.18, MXI22.13, F26F24.7, BOB1, Q9LW74_ARATH, F28J7.14, BOB2, COR413PM2 -> Mixed, incl. Dynein complex, and NudC family
KIN14I, KIN14L, KIN14K, KIN14S, GASA1, KIN14P, MYOB3, F28I16.260, Dl4005W, F26F24.7, Q9LW74_ARATH -> Dynein complex, and Calponin homology domain
KIN14L, KIN14K, KIN14S, Dl4005W, F26F24.7, Q9LW74_ARATH -> Dynein, and Calponin homology domain
TBL25, PHOS34, MZN1.18, MXI22.13, BOB1, BOB2 -> NudC family, and Universal stress protein PHOS32/34
T32F6.3, SPL6, K11I1.4, MHK10.4, F25G13.3 -> Mixed, incl. Nucleoporin Nup186/Nup192/Nup205, and Gamma interferon inducible lysosomal thiol reductase GILT
T1M15.70, AIR9, T2N18.17, ENDO4, TBL16, TUBB6, T28M21.23, EB1A, F26K10.190, MAP65-2, TBL18, BBD2, TBL8, TBL9, EB1B, MAP65-1, PER60, F4P12_20, MAP70.4, GPT1, SP1L3, T16O11.4, AAA1, SPR1, TOR1 -> Mixed, incl. Cortical microtubule, and GROWING PLUS-END TRACKING 1/2
T2N18.17, TUBB6, T28M21.23, EB1A, F26K10.190, MAP65-2, EB1B, MAP65-1, PER60, F4P12_20, GPT1, SP1L3, T16O11.4, AAA1, SPR1, TOR1 -> Mixed, incl. Cortical microtubule, transverse to long axis, and GROWING PLUS-END TRACKING 1/2
T2N18.17, TUBB6, T28M21.23, EB1A, MAP65-2, EB1B, F4P12_20, GPT1, SP1L3, T16O11.4, SPR1 -> Mixed, incl. Cortical microtubule, transverse to long axis, and GROWING PLUS-END TRACKING 1/2
